Tetrahydrofolate biosynthesis in Parasutterella excrementihominis YIT 11859

Class: Cofactor biosynthesis. Proteins placed by automatic annotation (unreviewed entries).

Sub-pathway: 7,8-dihydrofolate from 2-amino-4-hydroxy-6-hydroxymethyl-7,8-dihydropteridine diphosphate and 4-aminobenzoate
Step 1 of 2: dihydropteroate synthase (EC 2.5.1.15). Genes: HMPREF9439_00400 (F3QHK6)
  (7,8-dihydropterin-6-yl)methyl diphosphate + 4-aminobenzoate = 7,8-dihydropteroate + diphosphate [RHEA:19949]
Step 2 of 2: tetrahydrofolate synthase (EC 6.3.2.17); dihydrofolate synthase (EC 6.3.2.12). Genes: HMPREF9439_02229 (F3QMQ0)
  (6S)-5,6,7,8-tetrahydrofolyl-(gamma-L-Glu)(n) + L-glutamate + ATP = (6S)-5,6,7,8-tetrahydrofolyl-(gamma-L-Glu)(n+1) + ADP + phosphate + H(+) [RHEA:10580]
  7,8-dihydropteroate + L-glutamate + ATP = 7,8-dihydrofolate + ADP + phosphate + H(+) [RHEA:23584]
  10-formyltetrahydrofolyl-(gamma-L-Glu)(n) + L-glutamate + ATP = 10-formyltetrahydrofolyl-(gamma-L-Glu)(n+1) + ADP + phosphate + H(+) [RHEA:51904]
  (6R)-5,10-methylenetetrahydrofolyl-(gamma-L-Glu)(n) + L-glutamate + ATP = (6R)-5,10-methylenetetrahydrofolyl-(gamma-L-Glu)(n+1) + ADP + phosphate + H(+) [RHEA:51912]

Sub-pathway: 5,6,7,8-tetrahydrofolate from 7,8-dihydrofolate
Step 1 of 1: dihydrofolate reductase (EC 1.5.1.3). Genes: HMPREF9439_00547 (F3QI00)
  (6S)-5,6,7,8-tetrahydrofolate + NADP(+) = 7,8-dihydrofolate + NADPH + H(+) [RHEA:15009]

Not placed at a step:
Other members. Genes: HMPREF9439_00702 (F3QIF5)
